S-methylmethionine cycle

Organism: Oryza officinalis
Source: Plant Reactome R-OOF-1119349; GO: S-methylmethionine cycle (GO:0033528)

Inferred computationally, by protein orthology, from the curated rice pathway; names of forms and residue numbers follow that pathway's proteins.

Parent pathway: Amino acid metabolism

Steps in order:

Step 1: S-methyl-L-methionine+L-homocysteine->L-methionine
Inputs: LHCYS + SMM
Outputs: L-Met
Compartment: cytosol
Catalysed by: homocysteine S-methyltransferase, S-adenosylmethionine-homocysteine S-methyltransferase activity (EC 2.1.1.10)
Where:
  LHCYS = L-homocysteine
  SMM = S-methyl-L-methionine zwitterion
  L-Met = L-methionine zwitterion
  homocysteine S-methyltransferase = any of OfLcomp52132_c0_seq1, Homologues of homocysteine S-methyltransferase protein (LOC_OS12G41390.1)
  Homologues of homocysteine S-methyltransferase protein (LOC_OS12G41390.1) = any of OfLcomp29309_c0_seq2, OfLcomp29309_c0_seq1, OfLcomp5029_c0_seq1
Follows, from another pathway: cystathionine beta-lyase (in Methionine biosynthesis II)
Followed by: step 2

Step 2: Methionine S-methyltransferase
Inputs: L-Met + AdoMet
Outputs: AdoHcy + SMM
Compartment: cytosol
Catalysed by: OfLcomp6630_c0_seq1, methionine S-methyltransferase activity (EC 2.1.1.12)
Where:
  AdoMet = S-adenosyl-L-methionine zwitterion
  AdoHcy = S-adenosyl-L-homocysteine zwitterion
Followed by: step 1

Participating genes (5): OfLcomp29309_c0_seq1, OfLcomp29309_c0_seq2, OfLcomp5029_c0_seq1, OfLcomp52132_c0_seq1, OfLcomp6630_c0_seq1